Sf3a2
Organism: Rattus norvegicus (translated from human by orthology)
Evidence: text mining, prediction, high-throughput screens or automatic expansion of pathway diagrams; not curated as such by hand
Identifier: Q6AXT8
Protein name: Splicing factor 3A subunit 2

Text-mined or predicted regulation:
Transcription factors without a cited paper, each regulates transcription of Sf3a2: A0A8I5ZMQ8 [ENCODE-proximal, PAZAR, DoRothEA confidence D]; E2f6, Rad21 [ENCODE-proximal]; Ets1, Hnf4a [PAZAR, DoRothEA confidence D]; Mbd1 [ARACNe-GTEx, ReMap, DoRothEA confidence C]; Smad5 [ReMap, DoRothEA confidence D]